Organism: Capsella grandiflora
Source: PlantRegMap
Method: promoter scan with the factor's binding motif, no further support

Genes with the motif in their promoter (95):
Cagra.3264s0012 Cagra.1671s0247 Cagra.3343s0003 Cagra.1418s0005 Cagra.0239s0004 Cagra.2675s0008 Cagra.1262s0042 Cagra.1372s0030 Cagra.2662s0013 Cagra.7094s0025 Cagra.19062s0005 Cagra.3519s0030 Cagra.1850s0013 Cagra.0570s0029 Cagra.4714s0002 Cagra.1225s0049 Cagra.0418s0021 Cagra.1317s0076 Cagra.5905s0008 Cagra.0909s0002 Cagra.24974s0001 Cagra.4093s0005 Cagra.0578s0004 Cagra.4878s0006 Cagra.14813s0002
Cagra.1472s0007 Cagra.7717s0002 Cagra.3050s0001 Cagra.4456s0018 Cagra.1681s0002 Cagra.6420s0004 Cagra.3132s0029 Cagra.16749s0002 Cagra.0629s0002 Cagra.2281s0001 Cagra.1194s0036 Cagra.0454s0012 Cagra.0342s0044 Cagra.6160s0025 Cagra.12117s0005 Cagra.4326s0002 Cagra.0342s0052 Cagra.2097s0009 Cagra.21749s0001 Cagra.0926s0096 Cagra.15507s0001 Cagra.3706s0048 Cagra.0094s0028 Cagra.6943s0008 Cagra.4326s0009
Cagra.2460s0002 Cagra.2826s0012 Cagra.10413s0004 Cagra.0301s0043 Cagra.7790s0001 Cagra.0334s0019 Cagra.1637s0013 Cagra.0094s0027 Cagra.2692s0022 Cagra.0605s0029 Cagra.9501s0008 Cagra.7094s0026 Cagra.1209s0014 Cagra.0993s0103 Cagra.10510s0002 Cagra.1671s0348 Cagra.3166s0062 Cagra.8153s0007 Cagra.2629s0006 Cagra.1681s0003 Cagra.18800s0003 Cagra.0454s0013 Cagra.0537s0020 Cagra.1671s0359 Cagra.3489s0001
Cagra.2027s0004 Cagra.3217s0017 Cagra.2350s0088 Cagra.3285s0003 Cagra.8436s0003 Cagra.9801s0006 Cagra.1194s0015 Cagra.0418s0009 Cagra.4093s0004 Cagra.6757s0008 Cagra.0104s0003 Cagra.23157s0002 Cagra.0410s0012 Cagra.1671s0104 Cagra.0568s0041 Cagra.3501s0102 Cagra.4327s0001 Cagra.0751s0023 Cagra.8284s0003 Cagra.0114s0008

Regulon: Cagra.0820s0004 targets
